Benzoate degradation - Candidatus Rickettsiella viridis
KEGG pathway rvi00362
Organism: Candidatus Rickettsiella viridis (Prokaryotes > Bacteria > other Gammaproteobacteria > Rickettsiella)
The steps and any description are KEGG's general ones. This genome's genes are matched to them by orthology.
Class: Metabolism > Xenobiotics biodegradation and metabolism

Reactions
3-Hydroxypimeloyl-CoA => 3-Oxopimeloyl-CoA. 3-Hydroxypimeloyl-CoA + NAD+ <=> 3-Oxopimeloyl-CoA + NADH + H+ (R05305, EC 1.1.1.35). Catalysed by 3-hydroxyacyl-CoA dehydrogenase / enoyl-CoA hydratase / 3-hydroxybutyryl-CoA epimerase: yfcX (RVIR1_11970).
Crotonoyl-CoA => (S)-3-Hydroxybutanoyl-CoA. (S)-3-Hydroxybutanoyl-CoA <=> Crotonoyl-CoA + H2O (R03026, EC 4.2.1.17). Catalysed by 3-hydroxyacyl-CoA dehydrogenase / enoyl-CoA hydratase / 3-hydroxybutyryl-CoA epimerase: yfcX.
Acetoacetyl-CoA => Acetyl-CoA. 2 Acetyl-CoA <=> CoA + Acetoacetyl-CoA (R00238, EC 2.3.1.9). Catalysed by acetyl-CoA C-acetyltransferase: RVIR1_11980.
